Pathway: Lysine degradation - Vagococcus luciliae
KEGG pathway vlc00310
Organism: Vagococcus luciliae (Prokaryotes > Bacteria > Bacilli > Vagococcus)
Projected from a reference pathway through KEGG orthologs, so not all of it need apply to this organism.
Class: Metabolism > Amino acid metabolism

Reactions
  Glutaryl-CoA => Crotonoyl-CoA. Glutaryl-CoA + Electron-transferring flavoprotein <=> Crotonoyl-CoA + Reduced electron-transferring flavoprotein + CO2 (R02488, EC 1.3.8.6). Catalysed by glutaryl-CoA dehydrogenase: acdA_1 (G314FT_09870).
  Acetoacetyl-CoA => Acetyl-CoA. 2 Acetyl-CoA <=> CoA + Acetoacetyl-CoA (R00238, EC 2.3.1.9). Catalysed by acetyl-CoA C-acetyltransferase: thlA (G314FT_09890).
  Enzyme N6-(dihydrolipoyl)lysine => Enzyme N6-(lipoyl)lysine. Enzyme N6-(dihydrolipoyl)lysine + NAD+ <=> Enzyme N6-(lipoyl)lysine + NADH + H+ (R07618, EC 1.8.1.4). Catalysed by dihydrolipoyl dehydrogenase: pdhD_1 (G314FT_10000), pdhD_2 (G314FT_18830).
  4-Trimethylammoniobutanal => 4-Trimethylammoniobutanoate. 4-Trimethylammoniobutanal + NAD+ + H2O <=> 4-Trimethylammoniobutanoate + NADH + H+ (R03283, EC 1.2.1.3). Catalysed by aldehyde dehydrogenase (NAD+): aldA (G314FT_12510).
